# Tryptophan metabolism - Halalkaliarchaeum sp. AArc-CO
KEGG pathway haaa00380
Organism: Halalkaliarchaeum sp. AArc-CO (Prokaryotes > Archaea > Methanobacteriota > Halalkaliarchaeum)
Projected from a reference pathway through KEGG orthologs, so not all of it need apply to this organism.
Class: Metabolism > Amino acid metabolism

Reactions:
* 3-Hydroxyanthranilate => Cinnavalininate. 2 3-Hydroxyanthranilate + 4 Oxygen <=> Cinnavalininate + 2 Superoxide + 2 Hydrogen peroxide + 2 H+ (R02670, EC 1.11.1.21). Catalysed by catalase-peroxidase: katG (AArcCO_1784).
* Indole-3-acetaldehyde => Indole-3-acetate. Indole-3-acetaldehyde + NAD+ + H2O <=> Indole-3-acetate + NADH + H+ (R02678, EC 1.2.1.3). Catalysed by aldehyde dehydrogenase (NAD+): putA (AArcCO_2292), putA2 (AArcCO_2409).
* (Indol-3-yl)acetamide => Indole-3-acetate. (Indol-3-yl)acetamide + H2O <=> Indole-3-acetate + Ammonia (R03096, EC 3.5.1.4). Catalysed by amidase: gatA (AArcCO_4008).
* 2-Oxoadipate => Glutaryl-CoA. 2-Oxoadipate + CoA + NAD+ <=> Glutaryl-CoA + CO2 + NADH + H+ (R01933, EC 1.2.1.-). Catalysed by dihydrolipoyl dehydrogenase: lpd2 (AArcCO_2224).
* Glutaryl-CoA => Crotonoyl-CoA. Glutaryl-CoA + Electron-transferring flavoprotein <=> Crotonoyl-CoA + Reduced electron-transferring flavoprotein + CO2 (R02488, EC 1.3.8.6). Catalysed by glutaryl-CoA dehydrogenase: caiA (AArcCO_0293).
* Acetoacetyl-CoA => Acetyl-CoA. 2 Acetyl-CoA <=> CoA + Acetoacetyl-CoA (R00238, EC 2.3.1.9). Catalysed by acetyl-CoA C-acetyltransferase: paaJ (AArcCO_1644), paaJ2 (AArcCO_2135).
* 5-Hydroxyindoleacetaldehyde => 5-Hydroxyindoleacetate. 5-Hydroxyindoleacetaldehyde + NAD+ + H2O <=> 5-Hydroxyindoleacetate + H+ + NADH (R04903, EC 1.2.1.3). Catalysed by aldehyde dehydrogenase (NAD+): putA, putA2.
